Organism: Marinobacterium halophilum. Proteins placed by automatic annotation (unreviewed entries).

Sub-pathway: GMP from XMP (L-Gln route)
Step 1 of 1: GMP synthase (glutamine-hydrolyzing) (EC 6.3.5.2). Genes: guaA (CLV44_10463, A0A2P8F160)
  XMP + L-glutamine + ATP + H2O = GMP + L-glutamate + AMP + diphosphate + 2 H(+) [RHEA:11680]

Pathway: GMP biosynthesis (purine metabolism) in Marinobacterium halophilum.
